RNA biosynthesis > RNA polymerase II-dependent transcription > transcription initiation > TATA box-binding protein (TBP) regulation
Chenopodium quinoa, MapMan bin assignment (MapMan store resource 546)

Identifier: 15.3.3.6
Parent bin: RNA biosynthesis > RNA polymerase II-dependent transcription > transcription initiation
Child terms with annotated genes: RNA biosynthesis > RNA polymerase II-dependent transcription > transcription initiation > TATA box-binding protein (TBP) regulation > NC2 regulator heterodimer (4); RNA biosynthesis > RNA polymerase II-dependent transcription > transcription initiation > TATA box-binding protein (TBP) regulation > TBP-associated factor (MOT1) (2)

RNA biosynthesis > RNA polymerase II-dependent transcription > transcription initiation > TATA box-binding protein (TBP) regulation > NC2 regulator heterodimer (4):
- aur62032565-ra
- aur62031682-ra
- aur62044392-ra
- aur62020662-ra

RNA biosynthesis > RNA polymerase II-dependent transcription > transcription initiation > TATA box-binding protein (TBP) regulation > TBP-associated factor (MOT1) (2):
- aur62014777-ra
- aur62016963-ra
